A KEGG organism pathway
Organism: Mycolicibacterium aichiense (Prokaryotes > Bacteria > Actinomycetota > Mycolicibacterium)
Genes are placed on KEGG's reference pathway by orthology. The organism may not use every step.

[Genes]
mpa (MAIC_25470): proteasome-associated ATPase [K13527]
prcA (MAIC_25560): proteasome subunit alpha [K03432; EC 3.4.25.1]
prcB (MAIC_25550): proteasome subunit beta [K03433; EC 3.4.25.1]

This pathway is Proteasome - Mycolicibacterium aichiense.
KEGG pathway maic03050
Class: Genetic Information Processing > Folding, sorting and degradation
